Spermidine biosynthesis in Halomonas elongata DSM 2581

Class: Amine and polyamine biosynthesis. Proteins placed by automatic annotation (unreviewed entries).

Sub-pathway: spermidine from putrescine
Step 1 of 1: spermidine synthase (EC 2.5.1.16). Genes: speE (HELO_1090, E1V4D6)
  S-adenosyl 3-(methylsulfanyl)propylamine + putrescine = S-methyl-5'-thioadenosine + spermidine + H(+) [RHEA:12721]
